One subsystem of Vibrio_splendidus_S43_bc38_testmultiplegenomes (TheMEMOLab/SalmonMicrobialGenomeAtlas_SMGA), a genome-scale metabolic model of Vibrio splendidus: 6 reactions and 13 genes.
The model file names no subsystems; reactions are grouped by the subsystem or pathway that their identifiers have in BiGG, VMH, KEGG or MetaCyc, so a group may be only a fragment of its pathway.

1. acetaldehyde NAD plus oxidoreductase CoA acetylating, EC 1.2.1.10
   NAD+ + CoA + Acetaldehyde <=> H+ + NADH + Acetyl-CoA  (cytosol)
   Genes: (Vibrio_splendidus_S43_bc38__testmultiplegenomes.RAST.CDS.3721 or Vibrio_splendidus_S43_bc38__testmultiplegenomes.RAST.CDS.962 or Vibrio_splendidus_S43_bc38__testmultiplegenomes.RAST.CDS.4449) or Vibrio_splendidus_S43_bc38__testmultiplegenomes.RAST.CDS.962

2. L Phenylalanine 2 oxoglutarate aminotransferase, EC 2.6.1.1, 2.6.1.5, 2.6.1.57
   2-Oxoglutarate + L-Phenylalanine <=> L-Glutamate + Phenylpyruvate  (cytosol)
   Genes: (Vibrio_splendidus_S43_bc38__testmultiplegenomes.RAST.CDS.1194 or Vibrio_splendidus_S43_bc38__testmultiplegenomes.RAST.CDS.2152) or (Vibrio_splendidus_S43_bc38__testmultiplegenomes.RAST.CDS.1983 or Vibrio_splendidus_S43_bc38__testmultiplegenomes.RAST.CDS.3372)

3. Phenylpyruvate oxygen oxidoreductase hydroxylating decarboxylating, EC 1.13.11.27
   O2 + Phenylpyruvate => CO2 + 2-Hydroxyphenylacetate  (cytosol)
   Genes: Vibrio_splendidus_S43_bc38__testmultiplegenomes.RAST.CDS.4312

4. L Phenylalanine tetrahydrobiopterin oxygen oxidoreductase 4 hydroxylating, EC 1.14.16.1
   O2 + L-Phenylalanine + Tetrahydrobiopterin => H2O + L-Tyrosine + 6,7-Dihydrobiopterin  (cytosol)
   Genes: Vibrio_splendidus_S43_bc38__testmultiplegenomes.RAST.CDS.4306

5. R02601, EC 4.2.1.80
   H2O + 2-Oxopent-4-enoate => 4-Hydroxy-2-oxopentanoate  (cytosol)
   Genes: Vibrio_splendidus_S43_bc38__testmultiplegenomes.RAST.CDS.3948 or Vibrio_splendidus_S43_bc38__testmultiplegenomes.RAST.CDS.3874

6. S 3 hydroxyacyl CoA NAD plus oxidoreductase, EC 1.1.1.157, 1.1.1.35
   4 H+ + NAD+ + (3S)-3-Hydroxyadipyl-CoA <=> NADH + 3-Oxoadipyl-CoA  (cytosol)
   Genes: Vibrio_splendidus_S43_bc38__testmultiplegenomes.RAST.CDS.2403 or Vibrio_splendidus_S43_bc38__testmultiplegenomes.RAST.CDS.18

Genes: Vibrio_splendidus_S43_bc38__testmultiplegenomes.RAST.CDS.3721, Vibrio_splendidus_S43_bc38__testmultiplegenomes.RAST.CDS.962, Vibrio_splendidus_S43_bc38__testmultiplegenomes.RAST.CDS.4449, Vibrio_splendidus_S43_bc38__testmultiplegenomes.RAST.CDS.1194, Vibrio_splendidus_S43_bc38__testmultiplegenomes.RAST.CDS.2152, Vibrio_splendidus_S43_bc38__testmultiplegenomes.RAST.CDS.1983, Vibrio_splendidus_S43_bc38__testmultiplegenomes.RAST.CDS.3372, Vibrio_splendidus_S43_bc38__testmultiplegenomes.RAST.CDS.4312, Vibrio_splendidus_S43_bc38__testmultiplegenomes.RAST.CDS.4306, Vibrio_splendidus_S43_bc38__testmultiplegenomes.RAST.CDS.3948, Vibrio_splendidus_S43_bc38__testmultiplegenomes.RAST.CDS.3874, Vibrio_splendidus_S43_bc38__testmultiplegenomes.RAST.CDS.2403, Vibrio_splendidus_S43_bc38__testmultiplegenomes.RAST.CDS.18

Subsystem: Phenylalanine metabolism